Organism: Camellia sinensis var. sinensis. Proteins placed by automatic annotation (unreviewed entries).

Member: tRNA (guanine(46)-N(7))-methyltransferase (EC 2.1.1.33). Genes: TEA_011574 (A0A4S4D2Z4), TEA_012012 (A0A4S4DX35)
  guanosine(46) in tRNA + S-adenosyl-L-methionine = N(7)-methylguanosine(46) in tRNA + S-adenosyl-L-homocysteine [RHEA:42708]
Other members. Genes: TEA_026460 (A0A4S4EA80)

Pathway: N(7)-methylguanine-tRNA biosynthesis (trna modification) in Camellia sinensis var. sinensis.
